Organism: Mesobacillus subterraneus. Proteins placed by automatic annotation (unreviewed entries).

Member: N-acetylmuramic acid 6-phosphate etherase (EC 4.2.1.126). Genes: murQ (UB32_06750, A0A0D6ZAF4), murQ (UB32_00555, A0A0D6ZEB1), murQ (UB32_00920, A0A0D6ZEX7)
  N-acetyl-D-muramate 6-phosphate + H2O = N-acetyl-D-glucosamine 6-phosphate + (R)-lactate [RHEA:26410]

Pathway: N-acetylmuramate degradation (amino-sugar metabolism) in Mesobacillus subterraneus.
